Organism: Blautia hansenii DSM 20583. Proteins placed by automatic annotation (unreviewed entries).

Sub-pathway: alpha-ribazole from 5,6-dimethylbenzimidazole
Step 1 of 2: nicotinate-nucleotide--dimethylbenzimidazole phosphoribosyltransferase (EC 2.4.2.21). Genes: cobT (BLAHAN_05796, C9L8S4)
  5,6-dimethylbenzimidazole + nicotinate beta-D-ribonucleotide = alpha-ribazole 5'-phosphate + nicotinate + H(+) [RHEA:11196]

Pathway: alpha-ribazole biosynthesis (nucleoside biosynthesis) in Blautia hansenii DSM 20583.
